alpha-Linolenic acid metabolism - Manihot esculenta (cassava)
KEGG pathway mesc00592
Organism: Manihot esculenta (cassava) (Eukaryotes > Plants > Eudicots > Spurge family)
Derived from the reference map by orthology, which does not show that the pathway is active here.
Class: Metabolism > Lipid metabolism

Jasmonic acid biosynthesis (module M00113, complete in this genome)
1. (9Z,12Z,15Z)-Octadecatrienoic acid => 13(S)-HPOT. (9Z,12Z,15Z)-Octadecatrienoic acid + Oxygen <=> 13(S)-HPOT (R07869, EC 1.13.11.12). Catalysed by lipoxygenase: 110626911, 110628091, 110603475, 110624547, 110624569, 110613558, 110603975, 110618536, 110625046, 110628328, 110618696.
2. 13(S)-HPOT => (9Z,15Z)-(13S)-12,13-Epoxyoctadeca-9,11,15-trienoic acid. 13(S)-HPOT <=> (9Z,15Z)-(13S)-12,13-Epoxyoctadeca-9,11,15-trienoic acid + H2O (R07863, EC 4.2.1.92). Catalysed by hydroperoxide dehydratase: 110615519, 110615419, 110606023, 110601354, 122722370.
3. (9Z,15Z)-(13S)-12,13-Epoxyoctadeca-9,11,15-trienoic acid <=> (9S,13S,15Z)-12-Oxophyto-10,15-dienoate (R03402, EC 5.3.99.6). Catalysed by allene oxide cyclase: 110631034, 110600311, 110609890.
4. (9S,13S,15Z)-12-Oxophyto-10,15-dienoate => (9S,13S,15Z)-12-Oxo-10,11-dihydrophyto-15-enoate. (9S,13S,15Z)-12-Oxo-10,11-dihydrophyto-15-enoate + NADP+ <=> (9S,13S,15Z)-12-Oxophyto-10,15-dienoate + NADPH + H+ (R03401, EC 1.3.1.42). Catalysed by 12-oxophytodienoic acid reductase: 110611951, 110606380, 110606797, 110606798, 110606122, 110615283, 110606799.
5. (9S,13S,15Z)-12-Oxo-10,11-dihydrophyto-15-enoate => OPC8-CoA. ATP + (9S,13S,15Z)-12-Oxo-10,11-dihydrophyto-15-enoate + CoA <=> AMP + Diphosphate + OPC8-CoA (R07887, EC 6.2.1.-). Catalysed by OPC-8:0 CoA ligase 1: 110606568, 110614684, 110608152.
6. OPC8-CoA => trans-2-Enoyl-OPC8-CoA. OPC8-CoA + FAD <=> trans-2-Enoyl-OPC8-CoA + FADH2 (R07888, EC 1.3.3.6). Catalysed by acyl-CoA oxidase: 110621130, 110609551, 110628313, 110628500, 110609259.
7. trans-2-Enoyl-OPC8-CoA => 3-Oxo-OPC8-CoA. 3-Hydroxy-OPC8-CoA <=> trans-2-Enoyl-OPC8-CoA + H2O (R07889, EC 4.2.1.17). Catalysed by enoyl-CoA hydratase/3-hydroxyacyl-CoA dehydrogenase: 110611736, 110603692, 110611094. Alternatively: 3-Hydroxy-OPC8-CoA + NAD+ <=> 3-Oxo-OPC8-CoA + NADH + H+ (R07890, EC 1.1.1.211, 1.1.1.35). Catalysed by enoyl-CoA hydratase/3-hydroxyacyl-CoA dehydrogenase: 110611736, 110603692, 110611094.
8. 3-Oxo-OPC8-CoA => OPC6-CoA. OPC6-CoA + Acetyl-CoA <=> CoA + 3-Oxo-OPC8-CoA (R07891, EC 2.3.1.16). Catalysed by acetyl-CoA acyltransferase 1: 110610626, 110628699.
9. OPC6-CoA => trans-2-Enoyl-OPC6-CoA. OPC6-CoA + FAD <=> trans-2-Enoyl-OPC6-CoA + FADH2 (R07892, EC 1.3.3.6). Catalysed by acyl-CoA oxidase: 110621130, 110609551, 110628313, 110628500, 110609259.
10. trans-2-Enoyl-OPC6-CoA => 3-Oxo-OPC6-CoA. 3-Hydroxy-OPC6-CoA <=> trans-2-Enoyl-OPC6-CoA + H2O (R07893, EC 4.2.1.17). Catalysed by enoyl-CoA hydratase/3-hydroxyacyl-CoA dehydrogenase: 110611736, 110603692, 110611094. Alternatively: 3-Hydroxy-OPC6-CoA + NAD+ <=> 3-Oxo-OPC6-CoA + NADH + H+ (R07894, EC 1.1.1.211, 1.1.1.35). Catalysed by enoyl-CoA hydratase/3-hydroxyacyl-CoA dehydrogenase: 110611736, 110603692, 110611094.
11. 3-Oxo-OPC6-CoA => OPC4-CoA. OPC4-CoA + Acetyl-CoA <=> CoA + 3-Oxo-OPC6-CoA (R07895, EC 2.3.1.16). Catalysed by acetyl-CoA acyltransferase 1: 110610626, 110628699.
12. OPC4-CoA => trans-2-Enoyl-OPC4-CoA. OPC4-CoA + FAD <=> trans-2-Enoyl-OPC4-CoA + FADH2 (R07896, EC 1.3.3.6). Catalysed by acyl-CoA oxidase: 110621130, 110609551, 110628313, 110628500, 110609259.
13. trans-2-Enoyl-OPC4-CoA => 3-Oxo-OPC4-CoA. 3-Hydroxy-OPC4-CoA <=> trans-2-Enoyl-OPC4-CoA + H2O (R07897, EC 4.2.1.17). Catalysed by enoyl-CoA hydratase/3-hydroxyacyl-CoA dehydrogenase: 110611736, 110603692, 110611094. Alternatively: 3-Hydroxy-OPC4-CoA + NAD+ <=> 3-Oxo-OPC4-CoA + NADH + H+ (R07898, EC 1.1.1.211, 1.1.1.35). Catalysed by enoyl-CoA hydratase/3-hydroxyacyl-CoA dehydrogenase: 110611736, 110603692, 110611094.
14. 3-Oxo-OPC4-CoA => (+)-7-Isojasmonic acid CoA. (+)-7-Isojasmonic acid CoA + Acetyl-CoA <=> CoA + 3-Oxo-OPC4-CoA (R07899, EC 2.3.1.16). Catalysed by acetyl-CoA acyltransferase 1: 110610626, 110628699.
15. (+)-7-Isojasmonic acid CoA => (+)-7-Isojasmonic acid. Reaction R07902. No gene is listed for this step.

Further reactions
  (9Z,12Z,15Z)-Octadecatrienoic acid => 9(S)-HPOT. (9Z,12Z,15Z)-Octadecatrienoic acid + Oxygen <=> 9(S)-HPOT (R07864, EC 1.13.11.12). Catalysed by lipoxygenase: 110626911, 110628091, 110603475, 110624547, 110624569, 110613558, 110603975, 110618536, 110625046, 110628328, 110618696.
  9(S)-HPOT => 9,10-EOT. 9(S)-HPOT <=> 9,10-EOT + H2O (R07865, EC 4.2.1.92). Catalysed by hydroperoxide dehydratase: 110615519, 110615419, 110606023, 110601354, 122722370.
  9(S)-HPOT => 3,6-Nonadienal + 9-Oxononanoic acid. 9(S)-HPOT <=> 9-Oxononanoic acid + 3,6-Nonadienal (R07868). Catalysed by hydroperoxide lyase: 110627525.
  (9Z,12Z,15Z)-Octadecatrienoic acid => 2(R)-HPOT. (9Z,12Z,15Z)-Octadecatrienoic acid + Oxygen <=> 2(R)-HPOT (R12775, EC 1.13.11.92). Catalysed by fatty acid alpha-dioxygenase: 110630830, 110601345, 110604715.
  13(S)-HPOT => 3-Hexenal + 12-Oxo-9(Z)-dodecenoic acid. 13(S)-HPOT <=> 12-Oxo-9(Z)-dodecenoic acid + 3-Hexenal (R07870). Catalysed by hydroperoxide lyase: 110627525.
  3-Hexenal => 3-Hexenol. 3-Hexenal + NADH + H+ <=> 3-Hexenol + NAD+ (R10783, EC 1.1.1.1). Catalysed by alcohol dehydrogenase class-P: 110606392, 110606393, 110627705, 110606677, 110608578, 110606180, 110622008.
  9-Hydroxy-12-oxo-10(E),15(Z)-octadecadienoic acid => 9-Hydroxy-12-oxo-15(Z)-octadecenoic acid. 9-Hydroxy-12-oxo-10(E),15(Z)-octadecadienoic acid + NADPH + H+ <=> 9-Hydroxy-12-oxo-15(Z)-octadecenoic acid + NADP+ (R12141, EC 1.3.1.-). Catalysed by chloroplastic oxoene reductase: 110627809, 110608158, 110608159, 110628245, 110628246, 110628413, 122721536, 110629660.
  (-)-Jasmonic acid => Methyl jasmonate. S-Adenosyl-L-methionine + (-)-Jasmonic acid <=> S-Adenosyl-L-homocysteine + Methyl jasmonate (R05759, EC 2.1.1.141). Catalysed by jasmonate O-methyltransferase: 110614876, 110609241.
  Phosphatidylcholine => (9Z,12Z,15Z)-Octadecatrienoic acid. Phosphatidylcholine + H2O <=> 1-Acyl-sn-glycero-3-phosphocholine + (9Z,12Z,15Z)-Octadecatrienoic acid (R07859, EC 3.1.1.4). Catalysed by secretory phospholipase A2: 110610708; TAG lipase / steryl ester hydrolase / phospholipase A2 / LPA acyltransferase: 110621133, 110623018.
  Phosphatidylcholine => (9Z,12Z,15Z)-Octadecatrienoic acid. Phosphatidylcholine + H2O <=> 2-Acyl-sn-glycero-3-phosphocholine + (9Z,12Z,15Z)-Octadecatrienoic acid (R07860, EC 3.1.1.32). Catalysed by phospholipase A1: 110601893, 110616212, 110614552; phospholipase A1: 110630287, 110611397.

Modules complete in this genome
  Jasmonic acid biosynthesis (M00113)
